Pentose and glucuronate interconversions - Vagococcus xieshaowenii
KEGG pathway vac00040
Organism: Vagococcus xieshaowenii (Prokaryotes > Bacteria > Bacilli > Vagococcus)
Projected from a reference pathway through KEGG orthologs, so not all of it need apply to this organism.
Only part of this genome's gene assignments is listed here.
Class: Metabolism > Carbohydrate metabolism

Reactions
  D-Glucose 1-phosphate => UDP-glucose. UTP + D-Glucose 1-phosphate <=> Diphosphate + UDP-glucose (R00289, EC 2.7.7.9). Catalysed by UTP--glucose-1-phosphate uridylyltransferase: galU (E4Z98_04040).
